DTDP-L-rhamnose biosynthesis in Arcticibacter svalbardensis MN12-7

Class: Carbohydrate biosynthesis. Proteins placed by automatic annotation (unreviewed entries).

Member: dTDP-4-dehydrorhamnose 3,5-epimerase (EC 5.1.3.13). Genes: ADIARSV_3980 (R9GM30), ADIARSV_2703 (R9GRC6), ADIARSV_2157 (R9H000)
  dTDP-4-dehydro-6-deoxy-alpha-D-glucose = dTDP-4-dehydro-beta-L-rhamnose [RHEA:16969]
Member: dTDP-4-dehydrorhamnose reductase (EC 1.1.1.133). Genes: ADIARSV_3981 (R9GMD2)
  dTDP-beta-L-rhamnose + NADP(+) = dTDP-4-dehydro-beta-L-rhamnose + NADPH + H(+) [RHEA:21796]
